Phosphatidylglycerol biosynthesis in Nyctibius grandis

Class: Phospholipid metabolism. Proteins placed by automatic annotation (unreviewed entries).

Sub-pathway: phosphatidylglycerol from CDP-diacylglycerol
Step 1 of 2: CDP-diacylglycerol--glycerol-3-phosphate 1-phosphatidyltransferase (EC 2.7.8.5). Genes: Pgs1 (NYCGRA_R12333, A0A7L2FYG7)
  a CDP-1,2-diacyl-sn-glycerol + sn-glycerol 3-phosphate = a 1,2-diacyl-sn-glycero-3-phospho-(1'-sn-glycero-3'-phosphate) + CMP + H(+) [RHEA:12593]
